CTP biosynthesis via de novo pathway in Seriola dumerili

Class: Pyrimidine metabolism. Proteins placed by automatic annotation (unreviewed entries).

Sub-pathway: CTP from UDP
Step 2 of 2: CTP synthase (glutamine hydrolyzing) (EC 6.3.4.2). Genes: ENSSDUG00000009310.1 (A0A3B4U3E4), ENSSDUG00000011733.1 (A0A3B4UD63)
  UTP + L-glutamine + ATP + H2O = CTP + L-glutamate + ADP + phosphate + 2 H(+) [RHEA:26426]
